MapMan bin: RNA processing > RNA modification > adenosine deamination
Species: Ananas comosus
Database: MapMan bin assignment (PLAZA 5.0)
Identifier: 16.5.1
Parent bin: RNA processing > RNA modification
Child terms with annotated genes: RNA processing > RNA modification > adenosine deamination > tRNA adenosine deaminase (TAD1) (2); RNA processing > RNA modification > adenosine deamination > TAD2-TAD3 tRNA adenosine deaminase complex (2)

RNA processing > RNA modification > adenosine deamination > tRNA adenosine deaminase (TAD1) (2):
Aco010270, Aco022796

RNA processing > RNA modification > adenosine deamination > TAD2-TAD3 tRNA adenosine deaminase complex (2):
- Aco006501
- Aco001712
